Glycosylphosphatidylinositol-anchor biosynthesis in Malassezia restricta CBS 7877

Class: Glycolipid biosynthesis. Proteins placed by automatic annotation (unreviewed entries).

Other members. Genes: PIGA (DNF11_0006, A0A3G2RZJ0), GWT1 (DNF11_0059, A0A3G2S0F8), GPI13 (DNF11_1614, A0A3G2S3K3), GPI8 (DNF11_1212, A0A3G2S4C6), GPI14 (DNF11_1728, A0A3G2S6C1), PIGU (DNF11_0787, A0A3G2S6Q3), GPI18 (DNF11_2589, A0A3G2S8H2), gpi12 (DNF11_2537, A0A3G2SB93), PIGS (DNF11_2597, A0A3G2SBC6)
